Pathway: Porphyrin metabolism - Sideroxydans sp. CL21
KEGG pathway side00860
Organism: Sideroxydans sp. CL21 (Prokaryotes > Bacteria > Pseudomonadota > Betaproteobacteria)
The steps and any description are KEGG's general ones. This genome's genes are matched to them by orthology.
Class: Metabolism > Metabolism of cofactors and vitamins

[Reactions]
  L-Glutamate => L-Glutamyl-tRNA(Glu). tRNA(Glu) + L-Glutamate + ATP <=> L-Glutamyl-tRNA(Glu) + Diphosphate + AMP (R05578, EC 6.1.1.17). Catalysed by glutamyl-tRNA synthetase: source:FIG (SIDCL21_1764).
  Uroporphyrinogen III => Coproporphyrinogen III. Uroporphyrinogen III <=> Coproporphyrinogen III + 4 CO2 (R03197, EC 4.1.1.37). Catalysed by uroporphyrinogen decarboxylase: source:FIG (SIDCL21_3590).
  Coproporphyrinogen III => Protoporphyrinogen IX. Coproporphyrinogen III + Oxygen <=> Protoporphyrinogen IX + 2 CO2 + 2 H2O (R03220, EC 1.3.3.3). Catalysed by coproporphyrinogen III oxidase: source:FIG (SIDCL21_0224).
  Cob(II)yrinate a,c diamide => Adenosyl cobyrinate a,c diamide. 2 ATP + 2 Cob(II)yrinate a,c diamide + [Reduced NADPH---hemoprotein reductase] <=> 2 Triphosphate + 2 Adenosyl cobyrinate a,c diamide + [Oxidized NADPH---hemoprotein reductase] (R12184, EC 2.5.1.17). Catalysed by cob(I)alamin adenosyltransferase: source:FIG (SIDCL21_0864).
  Adenosyl cobyrinate hexaamide => Adenosyl cobinamide. ATP + Adenosyl cobyrinate hexaamide + (R)-1-Aminopropan-2-ol <=> ADP + Orthophosphate + Adenosyl cobinamide (R07302, EC 6.3.1.10). Catalysed by adenosylcobinamide-phosphate synthase: source:FIG (SIDCL21_2462).
  Adenosyl cobyrinate hexaamide => Adenosyl cobinamide phosphate. Adenosyl cobyrinate hexaamide + D-1-Aminopropan-2-ol O-phosphate + ATP <=> Adenosyl cobinamide phosphate + ADP + Orthophosphate (R06529, EC 6.3.1.10). Catalysed by adenosylcobinamide-phosphate synthase: source:FIG.
  Cob(I)yrinate a,c diamide => Adenosyl cobyrinate a,c diamide. Cob(I)yrinate a,c diamide + ATP <=> Adenosyl cobyrinate a,c diamide + Triphosphate (R05220, EC 2.5.1.17). Catalysed by cob(I)alamin adenosyltransferase: source:FIG.
  Uroporphyrinogen I => Coproporphyrinogen I. Uroporphyrinogen I <=> Coproporphyrinogen I + 4 CO2 (R04972, EC 4.1.1.37). Catalysed by uroporphyrinogen decarboxylase: source:FIG.
  Cob(I)alamin => Cobamide coenzyme. ATP + Cob(I)alamin <=> Triphosphate + Cobamide coenzyme (R01492, EC 2.5.1.17). Catalysed by cob(I)alamin adenosyltransferase: source:FIG.
  Cobinamide => Adenosyl cobinamide. ATP + Cobinamide <=> Triphosphate + Adenosyl cobinamide (R07268, EC 2.5.1.17). Catalysed by cob(I)alamin adenosyltransferase: source:FIG.
